Isopentenyl diphosphate biosynthesis via mevalonate pathway in Oceanobacillus piezotolerans

Class: Isoprenoid biosynthesis. Proteins placed by automatic annotation (unreviewed entries).

Other members. Genes: mvk (D8M04_17715, A0A498D2Z6), D8M04_17705 (A0A498D9Y7)
